Molybdopterin biosynthesis in Algoriphagus aquaeductus

Class: Cofactor biosynthesis. Proteins placed by automatic annotation (unreviewed entries).

Member: molybdopterin adenylyltransferase (EC 2.7.7.75). Genes: CLV31_11478 (A0A326RPM8)
  molybdopterin + ATP + H(+) = adenylyl-molybdopterin + diphosphate [RHEA:31331]
Member: molybdopterin molybdotransferase (EC 2.10.1.1). Genes: CLV31_10965 (A0A326RPD6)
  adenylyl-molybdopterin + molybdate = Mo-molybdopterin + AMP + H(+) [RHEA:35047]
Member: GTP 3',8-cyclase (EC 4.1.99.22). Genes: CLV31_10964 (A0A326RQB1)
  GTP + AH2 + S-adenosyl-L-methionine = (8S)-3',8-cyclo-7,8-dihydroguanosine 5'-triphosphate + 5'-deoxyadenosine + L-methionine + A + H(+) [RHEA:49576]
